A KEGG organism pathway
Organism: Fimbriimonas ginsengisoli (Prokaryotes > Bacteria > Armatimonadota > Fimbriimonas)
The steps and any description are KEGG's general ones. This genome's genes are matched to them by orthology.

Reaction sequence 1 (genes listed for only part of it)
1. Chorismate => 3-[(1-Carboxyvinyl)oxy]benzoate. Chorismate <=> 3-[(1-Carboxyvinyl)oxy]benzoate + H2O (R10666, EC 4.2.1.151). Catalysed by chorismate dehydratase: OP10G_0826.
2. 3-[(1-Carboxyvinyl)oxy]benzoate => 6-Amino-6-deoxyfutalosine. S-Adenosyl-L-methionine + 3-[(1-Carboxyvinyl)oxy]benzoate + H2O <=> 6-Amino-6-deoxyfutalosine + L-Methionine + HCO3- (R10667, EC 2.5.1.120). Catalysed by aminodeoxyfutalosine synthase: OP10G_0491.
3. 6-Amino-6-deoxyfutalosine => Futalosine. 6-Amino-6-deoxyfutalosine + H2O <=> Futalosine + Ammonia (R10695, EC 3.5.4.40). Catalysed by aminodeoxyfutalosine deaminase: OP10G_1351.
4. Futalosine => Dehypoxanthine futalosine. Reaction R08587. No gene is listed for this step.
5. Dehypoxanthine futalosine => Cyclic dehypoxanthine futalosine. Dehypoxanthine futalosine + S-Adenosyl-L-methionine <=> Cyclic dehypoxanthine futalosine + 5'-Deoxyadenosine + L-Methionine (R08588, EC 1.21.98.1). Catalysed by cyclic dehypoxanthinyl futalosine synthase: OP10G_3538.
6. Cyclic dehypoxanthine futalosine => 1,4-Dihydroxy-6-naphthoate. Cyclic dehypoxanthine futalosine <=> 1,4-Dihydroxy-6-naphthoate + Glycerone (R08589, EC 4.1.99.29). Catalysed by 5,8-dihydroxy-2-naphthoate synthase: OP10G_4167.

Further reactions
4-Hydroxybenzoate + all-trans-Polyprenyl diphosphate => 4-Hydroxy-3-polyprenylbenzoate. all-trans-Polyprenyl diphosphate + 4-Hydroxybenzoate <=> 4-Hydroxy-3-polyprenylbenzoate + Diphosphate (R05000, EC 2.5.1.39). Catalysed by 4-hydroxybenzoate polyprenyltransferase: OP10G_4485.
2-Methoxy-6-all-trans-polyprenyl-1,4-benzoquinol => 5-Methoxy-2-methyl-3-(all-trans-polyprenyl)benzene-1,4-diol. S-Adenosyl-L-methionine + 2-Methoxy-6-all-trans-polyprenyl-1,4-benzoquinol <=> S-Adenosyl-L-homocysteine + 5-Methoxy-2-methyl-3-(all-trans-polyprenyl)benzene-1,4-diol (R09737, EC 2.1.1.201). Catalysed by demethylmenaquinone methyltransferase / 2-methoxy-6-polyprenyl-1,4-benzoquinol methylase: OP10G_1873.
Demethylmenaquinol => Menaquinol. Demethylmenaquinol + S-Adenosyl-L-methionine <=> Menaquinol + S-Adenosyl-L-homocysteine (R09736, EC 2.1.1.163). Catalysed by demethylmenaquinone methyltransferase / 2-methoxy-6-polyprenyl-1,4-benzoquinol methylase: OP10G_1873.
4-Hydroxy-3-polyprenylbenzoate => 2-Polyprenylphenol. 2-Polyprenylphenol + CO2 <=> 4-Hydroxy-3-polyprenylbenzoate (R04985, EC 4.1.1.98). Catalysed by 4-hydroxy-3-polyprenylbenzoate decarboxylase: OP10G_1345; flavin prenyltransferase: OP10G_4809.
Phylloquinone => Phylloquinol. Phylloquinone + NADH + H+ <=> Phylloquinol + NAD+ (R03816, EC 1.6.5.2). Catalysed by NAD(P)H dehydrogenase (quinone): OP10G_3171; NAD(P)H dehydrogenase (quinone): OP10G_1092.
Menaquinone => Menaquinol. Menaquinone + H+ + NADH <=> Menaquinol + NAD+ (R02964, EC 1.6.5.2). Catalysed by NAD(P)H dehydrogenase (quinone): OP10G_3171; NAD(P)H dehydrogenase (quinone): OP10G_1092.
3-(4-Hydroxyphenyl)pyruvate => Homogentisate. 3-(4-Hydroxyphenyl)pyruvate + Oxygen <=> Homogentisate + CO2 (R02521, EC 1.13.11.27). Catalysed by 4-hydroxyphenylpyruvate dioxygenase: OP10G_4731.
2-Polyprenyl-6-methoxy-1,4-benzoquinone + S-Adenosyl-L-methionine <=> 2-Polyprenyl-3-methyl-6-methoxy-1,4-benzoquinone + S-Adenosyl-L-homocysteine (R08774). Catalysed by demethylmenaquinone methyltransferase / 2-methoxy-6-polyprenyl-1,4-benzoquinol methylase: OP10G_1873.

The pathway described above: Ubiquinone and other terpenoid-quinone biosynthesis - Fimbriimonas ginsengisoli
KEGG pathway fgi00130
Class: Metabolism > Metabolism of cofactors and vitamins
